One subsystem of EMBL GEMs Pedobacter suwonensis DSM 18130, a genome-scale metabolic model of Pedobacter suwonensis DSM 18130: 11 reactions and 13 genes.
The model file names no subsystems; reactions are grouped by the subsystem or pathway that their identifiers have in BiGG, VMH, KEGG or MetaCyc, so a group may be only a fragment of its pathway.

reaction | equation | compartment | EC | gene rule | PMID
2-dehydro-3-deoxy-phosphogluconate aldolase | 2-Dehydro-3-deoxy-D-gluconate 6-phosphate => Glyceraldehyde 3-phosphate + Pyruvate | cytosol | 4.1.2.55 | WP_090981418.1 | -
Transaldolase | Glyceraldehyde 3-phosphate + Sedoheptulose 7-phosphate <=> D-Erythrose 4-phosphate + D-Fructose 6-phosphate | cytosol | 2.2.1.2 | fsa | -
Sedoheptulose 1,7-bisphosphate D-glyceraldehyde-3-phosphate-lyase | Sedoheptulose 1,7-bisphosphate <=> Dihydroxyacetone phosphate + D-Erythrose 4-phosphate | cytosol | 4.1.2.13 | fbaA | -
Transketolase | D-Erythrose 4-phosphate + D-Xylulose 5-phosphate <=> D-Fructose 6-phosphate + Glyceraldehyde 3-phosphate | cytosol | 2.2.1.1 | DV942_RS19285 and DV942_RS19280 | -
Transketolase | Alpha-D-Ribose 5-phosphate + D-Xylulose 5-phosphate <=> Glyceraldehyde 3-phosphate + Sedoheptulose 7-phosphate | cytosol | 2.2.1.1 | DV942_RS19285 and DV942_RS19280 | -
Phosphofructokinase (s7p) | ATP + Sedoheptulose 7-phosphate => ADP + H+ + Sedoheptulose 1,7-bisphosphate | cytosol | 2.7.1.11 | WP_090981448.1 | -
Glucose 6-phosphate dehydrogenase | D-Glucose 6-phosphate + NADP+ <=> 6-phospho-D-glucono-1,5-lactone + H+ + NADPH | cytosol | 1.1.1.49 | WP_090979943.1 | -
6-phosphogluconolactonase | 6-phospho-D-glucono-1,5-lactone + H2O => 6-Phospho-D-gluconate + H+ | cytosol | 3.1.1.31 | WP_090979030.1 or WP_090984212.1 | -
Phosphogluconate dehydrogenase | 6-Phospho-D-gluconate + NADP+ => CO2 + NADPH + D-Ribulose 5-phosphate | cytosol | 1.1.1.44 | WP_090979026.1 | -
Ribulose 5-phosphate 3-epimerase | D-Ribulose 5-phosphate <=> D-Xylulose 5-phosphate | cytosol | 5.1.3.1 | WP_090979637.1 | -
Ribose-5-phosphate isomerase | Alpha-D-Ribose 5-phosphate <=> D-Ribulose 5-phosphate | cytosol | 5.3.1.6 | WP_090981489.1 or WP_090986440.1 | -

Subsystem: Pentose phosphate pathway